# Multi-process regulation > phosphatidylinositol and inositol phosphate system > degradation > phosphatidylinositol phospholipase C (PI-PLC)

Organism: Populus trichocarpa
Source: MapMan bin assignment (PLAZA 5.0)

Genes assigned to this bin (8):
Potri.001G252104, LOC7478527, LOC7474435, LOC7494494, LOC7468557, LOC7467994, LOC7474434, LOC7494493

Identifier: 27.5.2.8
Parent bin: Multi-process regulation > phosphatidylinositol and inositol phosphate system > degradation
